Phospholipid metabolism

Organism: Danio rerio
Source: Reactome R-DRE-1483257; GO: phospholipid metabolic process (GO:0006644)

Inferred computationally, by protein orthology, from the curated human pathway; names of forms and residue numbers follow that pathway's proteins.

Parent pathway: Metabolism of lipids
Child pathways:
- PI Metabolism
- Glycerophospholipid biosynthesis

References, PMID: 9242906

Genes (sub-pathways included) (134): A0A0R4IE41, A0A2R8QSP1, A0A8M9PK18, E7F006, E7FE64, E7FGN6, F1QG29, F1QLP0, F1QWN6, Q7ZWC9, X1WH54, abhd3, acp6, agk, agpat2, agpat4, agpat5, alpi.1, alpi.2, arf1, arf3b, cdipt, cds1, cds2, cept1b, chata, chka, chkb, chpt1, cpne3, cpne7, crls1, csnk2a2b, csnk2b, dgat1a, dgat2, enpp6, etnk1, etnk2, etnppl, gde1, gnpat, gpam, gpat2, gpat3, gpat4, gpd1b, gpd1l, hadhab, hadhb, inpp4aa, inpp5f, inppl1a, lclat1, lipia, lpcat1, lpcat2, lpcat4, lpgat1, mboat1, mboat2a, mboat2b, mboat7, mfsd2ab, mgll, miga1, miga2, mogat3b, mtm1, mtmr12, mtmr14, mtmr1b, mtmr2, mtmr6, mtmr7a, mtmr8, mtmr9, ocrl, osbpl5, pctp, pcyt1aa, pcyt1ba, pcyt2, pemt, pgp, phospho1, pi4k2a, pi4k2b, pi4kb, pik3ca, pik3cb, pik3cd, pik3r1, pik3r2, pik3r3a, pip4k2aa, pip4k2ca, pip4p1a, pip5k1aa, pitpnb, pla1a, pla2g10, pla2g12a, pla2g1b, pla2g3, pla2g4aa, plaat1, plaat1l, plbd1a, pld1a, pld6, plekha3, plekha8, pnpla3, ptdss1a, ptdss2, ptenb, rab14, rab4a, rab5aa, rarres3, rarres3l, rufy1, sacm1lb, sbf1, slc44a1a, slc44a4, stard10, tafazzin, tmem86a, tnfaip8l1, tnfaip8l2b, tnfaip8l3, zgc:63569